superpathway of glyoxylate cycle and fatty acid degradation

Organism: Oryza sativa japonica
Source: OryzaCyc PMN 17 (computationally predicted pathway/genome database)

Reactions in order:
1. fumarate + H2O <=> (S)-malate (EC 4.2.1.2; FUMHYDR-RXN)
   enzyme: fumarate hydratase, encoded by Os03g0337900
   follows step 13
[fatty acid β-oxidation II (plant peroxisome)]
2. a 2,3,4-saturated fatty acid + coenzyme A + ATP => a 2,3,4-saturated fatty acyl CoA + pyrophosphate + AMP (EC 6.2.1; ACYLCOASYN-RXN)
   no enzyme is linked to this step in the database
3. a 2,3,4-saturated fatty acyl CoA + dioxygen => a (2E)-2-enoyl-CoA + hydrogen peroxide (EC 1.3.3.6; RXN-11026)
   enzyme: acyl-CoA oxidase, encoded by Os06g0347100, Os06g0103500, Os05g0163700, Os01g0159400, Os11g0605500, Os06g0354500, Os06g0346300
4. a (2E)-2-enoyl-CoA + H2O <=> a 2,3,4-saturated (3S)-3-hydroxyacyl-CoA (EC 4.2.1.17; ENOYL-COA-HYDRAT-RXN)
   enzyme: enoyl-CoA hydratase, encoded by Os05g0155000, Os05g0362100, Os02g0274100, Os01g0348600
5. a 2,3,4-saturated (3S)-3-hydroxyacyl-CoA + NAD+ <=> a 2,3,4-saturated 3-oxoacyl-CoA + NADH + H+ (EC 1.1.1.35; OHACYL-COA-DEHYDROG-RXN)
   enzyme: 3-hydroxyacyl-CoA dehydrogenase, encoded by Os05g0155000, Os06g0300200, Os05g0362100, Os02g0274100, Os01g0348600, Os01g0796400
6. a 2,3,4-saturated 3-oxoacyl-CoA + coenzyme A => a 2,3,4-saturated fatty acyl CoA + acetyl-CoA (EC 2.3.1.16; KETOACYLCOATHIOL-RXN)
   no enzyme is linked to this step in the database
[glyoxylate cycle]
7. acetyl-CoA + H2O + oxaloacetate => citrate + coenzyme A + H+ (EC 2.3.3.3, 2.3.3.16, 2.3.3.1; CITSYN-RXN)
   enzyme: citrate (Re)-synthase, encoded by Os11g0538900, Os02g0232400, Os02g0194100, Os11g0623601
   follows step 12
8. citrate <=> cis-aconitate + H2O (EC 4.2.1.3; ACONITATEDEHYDR-RXN)
   no enzyme is linked to this step in the database
9. cis-aconitate + H2O <=> D-threo-isocitrate (EC 4.2.1.3; ACONITATEHYDR-RXN)
   no enzyme is linked to this step in the database
10. D-threo-isocitrate <=> glyoxylate + succinate (EC 4.1.3.1; ISOCIT-CLEAV-RXN)
   enzyme: isocitrate lyase, encoded by Os07g0529000
11. acetyl-CoA + H2O + glyoxylate => H+ + (S)-malate + coenzyme A (EC 2.3.3.9; MALSYN-RXN)
   enzyme: malate synthase, encoded by Os04g0486950
12. (S)-malate + NAD+ <=> oxaloacetate + NADH + H+ (EC 1.1.1.37; MALATE-DEH-RXN)
   enzyme: (S)-malate dehydrogenase (NAD(+), oxaloacetate-forming), encoded by Os08g0434300, Os01g0649100, Os12g0632700, Os05g0574400, Os07g0630800, Os03g0773800, Os01g0829800, Os04g0551200, Os10g0478200
13. ETR-Quinones + succinate [in] <=> ETR-Quinols + fumarate [in] (EC 1.3.5.1; RXN-14971)
   enzyme: succinate dehydrogenase, encoded by Os06g0125132, Os08g0120000, Os07g0134800, Os06g0124900, Os09g0370300
   follows step 10
14. oxaloacetate + ATP <=> CO2 + phosphoenolpyruvate + ADP (EC 4.1.1.49; PEPCARBOXYKIN-RXN)
   enzyme: phosphoenolpyruvate carboxykinase (ATP), encoded by Os10g0204300, Os03g0255500, Os10g0204400, Os02g0807000
   follows step 12

Genes (38): Os03g0337900, Os06g0347100, Os06g0103500, Os05g0163700, Os01g0159400, Os11g0605500, Os06g0354500, Os06g0346300, Os05g0155000, Os05g0362100, Os02g0274100, Os01g0348600, Os06g0300200, Os01g0796400, Os11g0538900, Os02g0232400, Os02g0194100, Os11g0623601, Os07g0529000, Os04g0486950, Os08g0434300, Os01g0649100, Os12g0632700, Os05g0574400, Os07g0630800, Os03g0773800, Os01g0829800, Os04g0551200, Os10g0478200, Os06g0125132, Os08g0120000, Os07g0134800, Os06g0124900, Os09g0370300, Os10g0204300, Os03g0255500, Os10g0204400, Os02g0807000

Identifier: PWY-561
Pathway class: Generation of Precursor Metabolites and Energy
Sub-pathways: glyoxylate cycle; fatty acid β-oxidation II (plant peroxisome)
Linked pathways: phosphoenolpyruvate -> gluconeogenesis I
